One subsystem of ccrgem Chondrus 1.3, a genome-scale metabolic model of Chondrus crispus: 6 reactions and 10 genes.

- pyruvate + L-aspartate-semialdehyde => H+ + H2O + (2S,4S)-4-hydroxy-2,3,4,5-tetrahydrodipicolinate in the cytosol. L-Aspartate-4-semialdehyde hydro-lyase (adding pyruvate and, encoded by CHC_T00006235001_1.
- (2S,4S)-4-hydroxy-2,3,4,5-tetrahydrodipicolinate + H+ + NADPH => (S)-2,3,4,5-tetrahydrodipicolinate + NADP+ + H2O in the cytosol. RXN-14014, encoded by CHC_T00003353001_1.
- L,L-diaminopimelate <=> meso-diaminopimelate in the cytosol. LL-2,6-Diaminoheptanedioate 2-epimerase, encoded by CHC_T00004852001_1.
- meso-diaminopimelate + H+ => L-lysine + CO2 in the cytosol. diaminopimelate decarboxylase, encoded by (CHC_T00004243001_1) or (CHC_T00009352001_1) or (CHC_T00009352001).
- ATP + L-aspartate <=> ADP + L-aspartyl-4-phosphate in the cytosol. ATP:L-aspartate 4-phosphotransferase, encoded by (CHC_T00002228001_1) or (CHC_T00008550001_1).
- NADP+ + L-aspartate-semialdehyde + phosphate <=> L-aspartyl-4-phosphate + H+ + NADPH in the cytosol. aspartate-semialdehyde dehydrogenase (AsA dehydrogenase), encoded by (CHC_T00009423001) or (CHC_T00009423001_1).

Subsystem: L-lysine biosynthesis I